Organism: Citrus sinensis
Source: PlantRegMap
Method: promoter scan with the factor's binding motif, no further support

Genes with the motif in their promoter (669):
orange1.1g000057m.g, orange1.1g000187m.g, orange1.1g000412m.g, orange1.1g000712m.g, orange1.1g000726m.g, orange1.1g000727m.g, orange1.1g000758m.g, orange1.1g000803m.g, orange1.1g000823m.g, orange1.1g000878m.g, orange1.1g000969m.g, orange1.1g001242m.g, orange1.1g001390m.g, orange1.1g001531m.g, orange1.1g001617m.g, orange1.1g001738m.g, orange1.1g001799m.g, orange1.1g001919m.g, orange1.1g002024m.g, orange1.1g002104m.g, orange1.1g002147m.g, orange1.1g002187m.g, orange1.1g002204m.g, orange1.1g002241m.g, orange1.1g002321m.g,
orange1.1g002353m.g, orange1.1g002402m.g, orange1.1g002759m.g, orange1.1g002772m.g, orange1.1g002795m.g, orange1.1g002876m.g, orange1.1g002897m.g, orange1.1g002925m.g, orange1.1g003023m.g, orange1.1g003088m.g, orange1.1g003220m.g, orange1.1g003365m.g, orange1.1g003417m.g, orange1.1g003517m.g, orange1.1g003580m.g, orange1.1g003620m.g, orange1.1g003648m.g, orange1.1g003780m.g, orange1.1g003809m.g, orange1.1g004007m.g, orange1.1g004537m.g, orange1.1g004684m.g, orange1.1g004790m.g, orange1.1g004860m.g, orange1.1g004955m.g,
orange1.1g004976m.g, orange1.1g005072m.g, orange1.1g005099m.g, orange1.1g005102m.g, orange1.1g005554m.g, orange1.1g005571m.g, orange1.1g005584m.g, orange1.1g005738m.g, orange1.1g005767m.g, orange1.1g005829m.g, orange1.1g005863m.g, orange1.1g006018m.g, orange1.1g006032m.g, orange1.1g006085m.g, orange1.1g006291m.g, orange1.1g006306m.g, orange1.1g006508m.g, orange1.1g006514m.g, orange1.1g006645m.g, orange1.1g006741m.g, orange1.1g006865m.g, orange1.1g006938m.g, orange1.1g007015m.g, orange1.1g007151m.g, orange1.1g007155m.g,
orange1.1g007273m.g, orange1.1g007320m.g, orange1.1g007327m.g, orange1.1g007420m.g, orange1.1g007426m.g, orange1.1g007474m.g, orange1.1g007532m.g, orange1.1g007604m.g, orange1.1g007745m.g, orange1.1g008007m.g, orange1.1g008048m.g, orange1.1g008078m.g, orange1.1g008164m.g, orange1.1g008423m.g, orange1.1g008580m.g, orange1.1g008649m.g, orange1.1g008789m.g, orange1.1g008827m.g, orange1.1g008853m.g, orange1.1g008898m.g, orange1.1g008946m.g, orange1.1g008981m.g, orange1.1g008986m.g, orange1.1g009120m.g, orange1.1g009167m.g,
orange1.1g009296m.g, orange1.1g009313m.g, orange1.1g009340m.g, orange1.1g009360m.g, orange1.1g009366m.g, orange1.1g009394m.g, orange1.1g009610m.g, orange1.1g009776m.g, orange1.1g009781m.g, orange1.1g009846m.g, orange1.1g009899m.g, orange1.1g009976m.g, orange1.1g010064m.g, orange1.1g010070m.g, orange1.1g010138m.g, orange1.1g010192m.g, orange1.1g010304m.g, orange1.1g010354m.g, orange1.1g010378m.g, orange1.1g010388m.g, orange1.1g010456m.g, orange1.1g010458m.g, orange1.1g010519m.g, orange1.1g010528m.g, orange1.1g010529m.g,
orange1.1g010561m.g, orange1.1g010687m.g, orange1.1g010695m.g, orange1.1g010701m.g, orange1.1g010872m.g, orange1.1g011137m.g, orange1.1g011195m.g, orange1.1g011392m.g, orange1.1g011431m.g, orange1.1g011479m.g, orange1.1g011558m.g, orange1.1g011587m.g, orange1.1g011756m.g, orange1.1g011820m.g, orange1.1g011851m.g, orange1.1g011853m.g, orange1.1g011965m.g, orange1.1g012061m.g, orange1.1g012090m.g, orange1.1g012104m.g, orange1.1g012185m.g, orange1.1g012262m.g, orange1.1g012338m.g, orange1.1g012770m.g, orange1.1g012833m.g,
orange1.1g013043m.g, orange1.1g013051m.g, orange1.1g013082m.g, orange1.1g013234m.g, orange1.1g013271m.g, orange1.1g013280m.g, orange1.1g013437m.g, orange1.1g013443m.g, orange1.1g013446m.g, orange1.1g013467m.g, orange1.1g013546m.g, orange1.1g013557m.g, orange1.1g013613m.g, orange1.1g013629m.g, orange1.1g013658m.g, orange1.1g013672m.g, orange1.1g013774m.g, orange1.1g013803m.g, orange1.1g013829m.g, orange1.1g013880m.g, orange1.1g014311m.g, orange1.1g014374m.g, orange1.1g014463m.g, orange1.1g014676m.g, orange1.1g014705m.g,
orange1.1g014753m.g, orange1.1g015088m.g, orange1.1g015194m.g, orange1.1g015227m.g, orange1.1g015306m.g, orange1.1g015308m.g, orange1.1g015340m.g, orange1.1g015342m.g, orange1.1g015415m.g, orange1.1g015424m.g, orange1.1g015440m.g, orange1.1g015463m.g, orange1.1g015567m.g, orange1.1g015770m.g, orange1.1g015873m.g, orange1.1g016137m.g, orange1.1g016160m.g, orange1.1g016330m.g, orange1.1g016553m.g, orange1.1g016706m.g, orange1.1g016939m.g, orange1.1g016946m.g, orange1.1g016971m.g, orange1.1g017014m.g, orange1.1g017035m.g,
orange1.1g017052m.g, orange1.1g017067m.g, orange1.1g017179m.g, orange1.1g017233m.g, orange1.1g017515m.g, orange1.1g017644m.g, orange1.1g017679m.g, orange1.1g017694m.g, orange1.1g017702m.g, orange1.1g017746m.g, orange1.1g017816m.g, orange1.1g017930m.g, orange1.1g017982m.g, orange1.1g018021m.g, orange1.1g018077m.g, orange1.1g018223m.g, orange1.1g018227m.g, orange1.1g018242m.g, orange1.1g018366m.g, orange1.1g018407m.g, orange1.1g018488m.g, orange1.1g018502m.g, orange1.1g018620m.g, orange1.1g018668m.g, orange1.1g018938m.g,
orange1.1g019052m.g, orange1.1g019275m.g, orange1.1g019370m.g, orange1.1g019413m.g, orange1.1g019448m.g, orange1.1g019459m.g, orange1.1g019484m.g, orange1.1g019530m.g, orange1.1g019608m.g, orange1.1g019628m.g, orange1.1g019705m.g, orange1.1g019710m.g, orange1.1g019845m.g, orange1.1g019857m.g, orange1.1g020093m.g, orange1.1g020160m.g, orange1.1g020171m.g, orange1.1g020630m.g, orange1.1g020632m.g, orange1.1g020633m.g, orange1.1g020754m.g, orange1.1g020931m.g, orange1.1g021051m.g, orange1.1g021111m.g, orange1.1g021206m.g,
orange1.1g021220m.g, orange1.1g021242m.g, orange1.1g021438m.g, orange1.1g021497m.g, orange1.1g021524m.g, orange1.1g021610m.g, orange1.1g021734m.g, orange1.1g021775m.g, orange1.1g021778m.g, orange1.1g021859m.g, orange1.1g021920m.g, orange1.1g021941m.g, orange1.1g022056m.g, orange1.1g022112m.g, orange1.1g022130m.g, orange1.1g022177m.g, orange1.1g022321m.g, orange1.1g022351m.g, orange1.1g022444m.g, orange1.1g022516m.g, orange1.1g022539m.g, orange1.1g022650m.g, orange1.1g022785m.g, orange1.1g022955m.g, orange1.1g022963m.g,
orange1.1g023040m.g, orange1.1g023118m.g, orange1.1g023337m.g, orange1.1g023470m.g, orange1.1g023488m.g, orange1.1g023781m.g, orange1.1g023837m.g, orange1.1g023898m.g, orange1.1g024089m.g, orange1.1g024201m.g, orange1.1g024261m.g, orange1.1g024358m.g, orange1.1g024389m.g, orange1.1g024551m.g, orange1.1g024615m.g, orange1.1g024628m.g, orange1.1g024869m.g, orange1.1g024925m.g, orange1.1g024938m.g, orange1.1g025049m.g, orange1.1g025187m.g, orange1.1g025347m.g, orange1.1g025495m.g, orange1.1g025541m.g, orange1.1g025631m.g,
orange1.1g025824m.g, orange1.1g025859m.g, orange1.1g025869m.g, orange1.1g025889m.g, orange1.1g025970m.g, orange1.1g025996m.g, orange1.1g026076m.g, orange1.1g026118m.g, orange1.1g026202m.g, orange1.1g026247m.g, orange1.1g026263m.g, orange1.1g026325m.g, orange1.1g026432m.g, orange1.1g026451m.g, orange1.1g026462m.g, orange1.1g026484m.g, orange1.1g026536m.g, orange1.1g026906m.g, orange1.1g026940m.g, orange1.1g027087m.g, orange1.1g027114m.g, orange1.1g027331m.g, orange1.1g027358m.g, orange1.1g027531m.g, orange1.1g027680m.g,
orange1.1g027734m.g, orange1.1g027803m.g, orange1.1g027810m.g, orange1.1g027977m.g, orange1.1g028106m.g, orange1.1g028287m.g, orange1.1g028334m.g, orange1.1g028417m.g, orange1.1g028581m.g, orange1.1g028601m.g, orange1.1g028712m.g, orange1.1g028751m.g, orange1.1g028829m.g, orange1.1g029052m.g, orange1.1g029117m.g, orange1.1g029203m.g, orange1.1g029564m.g, orange1.1g029778m.g, orange1.1g029947m.g, orange1.1g030029m.g, orange1.1g030047m.g, orange1.1g030095m.g, orange1.1g030173m.g, orange1.1g030351m.g, orange1.1g030368m.g,
orange1.1g030437m.g, orange1.1g030446m.g, orange1.1g030472m.g, orange1.1g030564m.g, orange1.1g030759m.g, orange1.1g030883m.g, orange1.1g030894m.g, orange1.1g030910m.g, orange1.1g030916m.g, orange1.1g031071m.g, orange1.1g031095m.g, orange1.1g031326m.g, orange1.1g031347m.g, orange1.1g031744m.g, orange1.1g031755m.g, orange1.1g031857m.g, orange1.1g032046m.g, orange1.1g032180m.g, orange1.1g032280m.g, orange1.1g032314m.g, orange1.1g032328m.g, orange1.1g032677m.g, orange1.1g032697m.g, orange1.1g032750m.g, orange1.1g032804m.g,
orange1.1g032986m.g, orange1.1g032997m.g, orange1.1g033045m.g, orange1.1g033064m.g, orange1.1g033124m.g, orange1.1g033155m.g, orange1.1g033240m.g, orange1.1g033318m.g, orange1.1g033687m.g, orange1.1g033744m.g, orange1.1g033795m.g, orange1.1g033811m.g, orange1.1g033864m.g, orange1.1g033893m.g, orange1.1g033906m.g, orange1.1g033934m.g, orange1.1g033983m.g, orange1.1g033985m.g, orange1.1g034009m.g, orange1.1g034402m.g, orange1.1g034409m.g, orange1.1g034486m.g, orange1.1g034499m.g, orange1.1g034546m.g, orange1.1g034556m.g,
orange1.1g034705m.g, orange1.1g034781m.g, orange1.1g035013m.g, orange1.1g035029m.g, orange1.1g035215m.g, orange1.1g035244m.g, orange1.1g035279m.g, orange1.1g035287m.g, orange1.1g035354m.g, orange1.1g035459m.g, orange1.1g035465m.g, orange1.1g035487m.g, orange1.1g035503m.g, orange1.1g035507m.g, orange1.1g035578m.g, orange1.1g035605m.g, orange1.1g035609m.g, orange1.1g035656m.g, orange1.1g035660m.g, orange1.1g035661m.g, orange1.1g035710m.g, orange1.1g035825m.g, orange1.1g035841m.g, orange1.1g035948m.g, orange1.1g036007m.g,
orange1.1g036083m.g, orange1.1g036144m.g, orange1.1g036145m.g, orange1.1g036280m.g, orange1.1g036366m.g, orange1.1g036367m.g, orange1.1g036382m.g, orange1.1g036480m.g, orange1.1g036534m.g, orange1.1g036672m.g, orange1.1g036684m.g, orange1.1g036764m.g, orange1.1g036773m.g, orange1.1g036778m.g, orange1.1g036917m.g, orange1.1g036946m.g, orange1.1g037003m.g, orange1.1g037035m.g, orange1.1g037128m.g, orange1.1g037144m.g, orange1.1g037205m.g, orange1.1g037207m.g, orange1.1g037473m.g, orange1.1g037529m.g, orange1.1g037541m.g,
orange1.1g037583m.g, orange1.1g037659m.g, orange1.1g037681m.g, orange1.1g037691m.g, orange1.1g037706m.g, orange1.1g037748m.g, orange1.1g037769m.g, orange1.1g037836m.g, orange1.1g037866m.g, orange1.1g037903m.g, orange1.1g037952m.g, orange1.1g038216m.g, orange1.1g038220m.g, orange1.1g038225m.g, orange1.1g038232m.g, orange1.1g038247m.g, orange1.1g038251m.g, orange1.1g038323m.g, orange1.1g038324m.g, orange1.1g038366m.g, orange1.1g038564m.g, orange1.1g038572m.g, orange1.1g038588m.g, orange1.1g038613m.g, orange1.1g038651m.g,
orange1.1g038680m.g, orange1.1g038860m.g, orange1.1g038952m.g, orange1.1g038980m.g, orange1.1g038983m.g, orange1.1g039068m.g, orange1.1g039088m.g, orange1.1g039104m.g, orange1.1g039111m.g, orange1.1g039115m.g, orange1.1g039154m.g, orange1.1g039252m.g, orange1.1g039271m.g, orange1.1g039341m.g, orange1.1g039349m.g, orange1.1g039527m.g, orange1.1g039555m.g, orange1.1g039577m.g, orange1.1g039640m.g, orange1.1g039650m.g, orange1.1g039674m.g, orange1.1g039777m.g, orange1.1g039892m.g, orange1.1g039903m.g, orange1.1g040173m.g,
orange1.1g040175m.g, orange1.1g040269m.g, orange1.1g040346m.g, orange1.1g040359m.g, orange1.1g040487m.g, orange1.1g040569m.g, orange1.1g040600m.g, orange1.1g040780m.g, orange1.1g040855m.g, orange1.1g041003m.g, orange1.1g041089m.g, orange1.1g041200m.g, orange1.1g041276m.g, orange1.1g041306m.g, orange1.1g041329m.g, orange1.1g041370m.g, orange1.1g041378m.g, orange1.1g041408m.g, orange1.1g041452m.g, orange1.1g041482m.g, orange1.1g041505m.g, orange1.1g041563m.g, orange1.1g041574m.g, orange1.1g041651m.g, orange1.1g041802m.g,
orange1.1g041864m.g, orange1.1g041870m.g, orange1.1g041891m.g, orange1.1g041941m.g, orange1.1g041949m.g, orange1.1g041979m.g, orange1.1g042001m.g, orange1.1g042116m.g, orange1.1g042175m.g, orange1.1g042331m.g, orange1.1g042357m.g, orange1.1g042372m.g, orange1.1g042386m.g, orange1.1g042406m.g, orange1.1g042413m.g, orange1.1g042455m.g, orange1.1g042461m.g, orange1.1g042621m.g, orange1.1g042629m.g, orange1.1g042756m.g, orange1.1g042783m.g, orange1.1g042862m.g, orange1.1g042911m.g, orange1.1g043024m.g, orange1.1g043170m.g,
orange1.1g043218m.g, orange1.1g043295m.g, orange1.1g043359m.g, orange1.1g043369m.g, orange1.1g043418m.g, orange1.1g043572m.g, orange1.1g043610m.g, orange1.1g043622m.g, orange1.1g043745m.g, orange1.1g043792m.g, orange1.1g043825m.g, orange1.1g043849m.g, orange1.1g044021m.g, orange1.1g044057m.g, orange1.1g044190m.g, orange1.1g044221m.g, orange1.1g044328m.g, orange1.1g044349m.g, orange1.1g044367m.g, orange1.1g044382m.g, orange1.1g044434m.g, orange1.1g044628m.g, orange1.1g044674m.g, orange1.1g044723m.g, orange1.1g044724m.g,
orange1.1g044750m.g, orange1.1g044864m.g, orange1.1g044880m.g, orange1.1g044924m.g, orange1.1g044925m.g, orange1.1g044946m.g, orange1.1g045013m.g, orange1.1g045026m.g, orange1.1g045050m.g, orange1.1g045147m.g, orange1.1g045199m.g, orange1.1g045275m.g, orange1.1g045280m.g, orange1.1g045306m.g, orange1.1g045357m.g, orange1.1g045428m.g, orange1.1g045479m.g, orange1.1g045480m.g, orange1.1g045506m.g, orange1.1g045588m.g, orange1.1g045687m.g, orange1.1g045692m.g, orange1.1g045694m.g, orange1.1g045731m.g, orange1.1g045783m.g,
orange1.1g045822m.g, orange1.1g045826m.g, orange1.1g045844m.g, orange1.1g045858m.g, orange1.1g045871m.g, orange1.1g045906m.g, orange1.1g045921m.g, orange1.1g045987m.g, orange1.1g046025m.g, orange1.1g046181m.g, orange1.1g046195m.g, orange1.1g046214m.g, orange1.1g046266m.g, orange1.1g046267m.g, orange1.1g046273m.g, orange1.1g046477m.g, orange1.1g046483m.g, orange1.1g046538m.g, orange1.1g046631m.g, orange1.1g046710m.g, orange1.1g046719m.g, orange1.1g046735m.g, orange1.1g046779m.g, orange1.1g046843m.g, orange1.1g046846m.g,
orange1.1g046861m.g, orange1.1g046875m.g, orange1.1g046981m.g, orange1.1g047060m.g, orange1.1g047077m.g, orange1.1g047139m.g, orange1.1g047188m.g, orange1.1g047240m.g, orange1.1g047311m.g, orange1.1g047324m.g, orange1.1g047330m.g, orange1.1g047474m.g, orange1.1g047492m.g, orange1.1g047502m.g, orange1.1g047593m.g, orange1.1g047658m.g, orange1.1g047739m.g, orange1.1g047783m.g, orange1.1g047831m.g, orange1.1g047888m.g, orange1.1g047897m.g, orange1.1g048103m.g, orange1.1g048163m.g, orange1.1g048184m.g, orange1.1g048300m.g,
orange1.1g048354m.g, orange1.1g048377m.g, orange1.1g048404m.g, orange1.1g048430m.g, orange1.1g048482m.g, orange1.1g048490m.g, orange1.1g048504m.g, orange1.1g048517m.g, orange1.1g048561m.g, orange1.1g048571m.g, orange1.1g048572m.g, orange1.1g048600m.g, orange1.1g048663m.g, orange1.1g048682m.g, orange1.1g048709m.g, orange1.1g048728m.g, orange1.1g048777m.g, orange1.1g048820m.g, orange1.1g048834m.g

Regulon: orange1.1g036087m.g targets
